Fatty acid biosynthesis in Orlajensenia flava

Class: Lipid metabolism. Proteins placed by automatic annotation (unreviewed entries).

Member: beta-ketoacyl-[acyl-carrier-protein] synthase I (EC 2.3.1.41); beta-ketoacyl-[acyl-carrier-protein] synthase II (EC 2.3.1.179). Genes: E6C70_03480 (A0A4S4FYA1)
  a fatty acyl-[ACP] + malonyl-[ACP] + H(+) = a 3-oxoacyl-[ACP] + holo-[ACP] + CO2 [RHEA:22836]
  (9Z)-hexadecenoyl-[ACP] + malonyl-[ACP] + H(+) = 3-oxo-(11Z)-octadecenoyl-[ACP] + holo-[ACP] + CO2 [RHEA:55040]
Other members. Genes: acpP (E6C70_03475, A0A4S4FXW6)
